# Protein processing in endoplasmic reticulum - Geobacter pickeringii
KEGG pathway gpi04141
Organism: Geobacter pickeringii (Prokaryotes > Bacteria > Thermodesulfobacteriota > Geobacter)
The steps and any description are KEGG's general ones. This genome's genes are matched to them by orthology.
Class: Genetic Information Processing > Folding, sorting and degradation

## Genes
GPICK_11830: heat shock protein 90 [K04079]
GPICK_04300: molecular chaperone [K13993]
GPICK_13680: molecular chaperone [K13993]
GPICK_14750: molecular chaperone [K13993]
